# Cationic antimicrobial peptide (CAMP) resistance - Candidatus Gromoviella agglomerans
KEGG pathway gagg01503
Organism: Candidatus Gromoviella agglomerans (Prokaryotes > Bacteria > Alphaproteobacteria > Gromoviella)
The steps and any description are KEGG's general ones. This genome's genes are matched to them by orthology.
Class: Human Diseases > Drug resistance: antimicrobial

Cationic antimicrobial peptides (CAMPs) play an important role in host defense against microbial infection and are key components of the innate immune response. These are found among all classes of life ranging from prokaryotes to humans. In addition to the natural peptides, thousands of synthetic variants have been produced. CAMPs weaken the integrity of the bacterial inner and outer membranes and subsequently kill bacterial cells. On the other hand, bacteria have developed a number of mechanisms against CAMPs. These resistance mechanisms include decreased affinity to CAMPs by substitution of anionic cell surface constituents with cationic molecules; biosynthesis and crosslinking of cell envelope components; external trapping mechanisms that bind or neutralize the CAMPs by direct secretion of proteins, or the release of CAMPs binding molecules from the host cell surface; membrane efflux pumps; and production of peptidases.

[Interactions and regulation (reference wiring, genes placed by orthology)]
* Gromo_00191 [acrA] binds Gromo_00190 [acrB].

[Genes]
* Gromo_00269: Do/DeqQ family serine endopeptidase protein [K04771; EC 3.4.21.107]
* Gromo_00191: Acr transporter superfamily protein [K03585]
* Gromo_00190: Acr transporter superfamily protein [K18138]
